Organism: Rattus norvegicus (translated from human by orthology)

Regulation collected from pathway and interaction resources:
A0A0G2JSI8 regulates transcription of [this gene product] [HTRIdb; PMID 20610535]

Target: Mtmr3
Identifier: A0A8I6AAN8